Organism: Hymenobacter chitinivorans DSM 11115. Proteins placed by automatic annotation (unreviewed entries).

Sub-pathway: UDP from UMP (UMPK route)
Step 1 of 1: UMP kinase (EC 2.7.4.22). Genes: pyrH (CLV45_2982, A0A2M9B9L9)
  UMP + ATP = UDP + ADP [RHEA:24400]

Sub-pathway: CTP from UDP
Step 2 of 2: CTP synthase (glutamine hydrolyzing) (EC 6.3.4.2). Genes: pyrG (CLV45_4749, A0A2M9AQS3)
  UTP + L-glutamine + ATP + H2O = CTP + L-glutamate + ADP + phosphate + 2 H(+) [RHEA:26426]
  UTP + NH4(+) + ATP = CTP + ADP + phosphate + 2 H(+) [RHEA:16597]
  L-glutamine + H2O = L-glutamate + NH4(+) [RHEA:15889]

Pathway: CTP biosynthesis via de novo pathway (pyrimidine metabolism) in Hymenobacter chitinivorans DSM 11115.
